One subsystem of Gut microbiome atlas model msp_1873, a genome-scale metabolic model of unclassified Clostridiales 2 (metagenomic species pangenome msp_1873): 4 reactions.
The model file names no subsystems; reactions are grouped by the subsystem or pathway that their identifiers have in BiGG, VMH, KEGG or MetaCyc, so a group may be only a fragment of its pathway.

1. N-Formylanthranilate amidohydrolase, EC 3.5.1.9
   H2O + Formylanthranilate ⇌ Formate + H+ + Anthranilate  (cytosol)

2. N-Formyl-L-kynurenine amidohydrolase, EC 3.5.1.9
   H2O + N-Formylkynurenine ⇌ Formate + H+ + L-Kynurenine  (cytosol)

3. Aryl-formylamine amidohydrolase, EC 3.5.1.9
   H2O + 5-Hydroxy-N-formylkynurenine ⇌ Formate + H+ + 5-Hydroxykynurenine  (cytosol)

4. Indole-3-acetamide amidohydrolase, EC 3.5.1.4
   H2O + Indole-3-acetamide → NH3 + Indoleacetate  (cytosol)

Subsystem: Tryptophan metabolism